Threonine biosynthesis in Baekduia soli BR7-21

Genome GCF_007970665.1 (Actinomycetota); 2 of 3 orthologous groups present.

- ThrB, Homoserine kinase (COG0083; EC 2.7.1.39): FSW04_RS22270 (WP_146922391.1, 284 aa)
  L-homoserine + ATP = O-phospho-L-homoserine + ADP + H(+)
- ThrC, Threonine synthase (COG0498; EC 4.2.3.1): FSW04_RS15870 (WP_146920966.1, 425 aa), FSW04_RS22275 (WP_146922392.1, 337 aa)
  O-phospho-L-homoserine + H2O = L-threonine + phosphate
Not found in this genome: SrkA (COG2334)
